# Pentose and glucuronate interconversions - Bacillus selenitireducens
KEGG pathway bse00040
Organism: Bacillus selenitireducens (Prokaryotes > Bacteria > Bacilli > Salisediminibacterium)
The steps and any description are KEGG's general ones. This genome's genes are matched to them by orthology.
Class: Metabolism > Carbohydrate metabolism

Reactions
UDP-glucose <=> UDP-glucuronate. UDP-glucose + H2O + 2 NAD+ <=> UDP-glucuronate + 2 NADH + 2 H+ (R00286, EC 1.1.1.22). Catalysed by UDPglucose 6-dehydrogenase: Bsel_3032, Bsel_3035.
D-Xylulose <=> D-Xylulose 5-phosphate. ATP + D-Xylulose <=> ADP + D-Xylulose 5-phosphate (R01639, EC 2.7.1.17). Catalysed by xylulokinase: Bsel_2825.
D-Glucose 1-phosphate => UDP-glucose. UTP + D-Glucose 1-phosphate <=> Diphosphate + UDP-glucose (R00289, EC 2.7.7.9). Catalysed by UTP--glucose-1-phosphate uridylyltransferase: Bsel_3051.
D-Xylose <=> D-Xylulose (R01432, EC 5.3.1.5). Catalysed by xylose isomerase: Bsel_2826.
5-Dehydro-4-deoxy-D-glucuronate <=> (4S)-4,6-Dihydroxy-2,5-dioxohexanoate (R04383, EC 5.3.1.17). Catalysed by 4-deoxy-L-threo-5-hexosulose-uronate ketol-isomerase: Bsel_0460.
2-Dehydro-3-deoxy-D-gluconate <=> (4S)-4,6-Dihydroxy-2,5-dioxohexanoate. 2-Dehydro-3-deoxy-D-gluconate + NAD+ <=> (4S)-4,6-Dihydroxy-2,5-dioxohexanoate + NADH + H+ (R01542, EC 1.1.1.127). Catalysed by 2-dehydro-3-deoxy-D-gluconate 5-dehydrogenase: Bsel_0459.
D-Ribulose 5-phosphate <=> D-Xylulose 5-phosphate (R01529, EC 5.1.3.1). Catalysed by ribulose-phosphate 3-epimerase: Bsel_1697.
D-Ribulose <=> D-Ribulose 5-phosphate. ATP + D-Ribulose <=> ADP + D-Ribulose 5-phosphate (R01526, EC 2.7.1.16). Catalysed by L-ribulokinase: Bsel_0342.
D-Ribulose 1-phosphate <=> Glycerone phosphate + Glycolaldehyde (R12696, EC 4.1.2.17). Catalysed by L-fuculose-phosphate aldolase: Bsel_3118.
L-Arabinose <=> L-Ribulose (R01761, EC 5.3.1.4). Catalysed by L-arabinose isomerase: Bsel_0343.
L-Ribulose <=> L-Ribulose 5-phosphate. ATP + L-Ribulose <=> ADP + L-Ribulose 5-phosphate (R02439, EC 2.7.1.16). Catalysed by L-ribulokinase: Bsel_0342.
L-Ribulose 5-phosphate <=> D-Xylulose 5-phosphate (R05850, EC 5.1.3.4). Catalysed by L-ribulose-5-phosphate 4-epimerase: Bsel_0341.

Compounds on the reference map, across all species
Pyruvate; 2-Oxoglutarate; UDP-glucose; D-Glucose 1-phosphate; Glycerone phosphate; Glycerol; UDP-glucuronate; D-Xylose; D-Glucuronate; D-Ribulose 5-phosphate; 2-Dehydro-3-deoxy-D-gluconate; D-Arabinose; D-Xylulose 5-phosphate; L-Arabinose; Glycolaldehyde; D-Ribulose; D-Xylulose; L-Xylulose; D-Galacturonate; Xylitol; 2,5-Dioxopentanoate; Pectate; Ribitol; D-Lyxose; D-Xylonate; L-Ribulose; D-Mannonate; L-Arabitol; D-Tagaturonate; 3-Dehydro-L-gulonate; Pectin; CDP-ribitol; L-Gulonate; D-Altronate; D-Fructuronate; D-Ribitol 5-phosphate; L-Ribulose 5-phosphate; L-Lyxose; D-Arabitol; D-Xylonolactone; Digalacturonate; L-Glyceraldehyde; D-Xylono-1,4-lactone; beta-D-Glucuronoside; L-Xylulose 5-phosphate; 2-Dehydro-3-deoxy-D-xylonate; 5-Dehydro-4-deoxy-D-glucuronate; (4S)-4,6-Dihydroxy-2,5-dioxohexanoate; (4R,5S)-4,5,6-Trihydroxy-2,3-dioxohexanoate; D-Glucuronate 1-phosphate; L-Xylonate; L-Lyxonate; 4-(4-Deoxy-alpha-D-gluc-4-enuronosyl)-D-galacturonate; L-Xylulose 1-phosphate; 3-Dehydro-L-gulonate 6-phosphate; L-Galactonate; 2-Dehydro-3-deoxy-L-galactonate; D-Ribulose 1-phosphate; 4-Deoxy-L-threo-hex-4-enopyranuronate

Related pathways
Glycolysis / Gluconeogenesis; Citrate cycle (TCA cycle); Pentose phosphate pathway; Galactose metabolism; Ascorbate and aldarate metabolism; Starch and sucrose metabolism; Amino sugar and nucleotide sugar metabolism; Glycerolipid metabolism; Inositol phosphate metabolism; Riboflavin metabolism
